A KEGG organism pathway
Organism: Haliotis rubra (blacklip abalone) (Eukaryotes > Animals > other Protostomes > Mollusks)
Genes are placed on KEGG's reference pathway by orthology. The organism may not use every step.

## Reaction sequence 1
1) L-Glutamate => 4-Aminobutanoate. L-Glutamate <=> 4-Aminobutanoate + CO2 (R00261, EC 4.1.1.15). Catalysed by glutamate decarboxylase: 124288569.
2) 4-Aminobutanoate <=> Succinate semialdehyde. 4-Aminobutanoate + 2-Oxoglutarate <=> Succinate semialdehyde + L-Glutamate (R01648, EC 2.6.1.19). Catalysed by 4-aminobutyrate aminotransferase / (S)-3-amino-2-methylpropionate transaminase: 124261384.
3) Succinate semialdehyde => Succinate. Succinate semialdehyde + NAD+ + H2O <=> Succinate + NADH + H+ (R00713, EC 1.2.1.24). Catalysed by succinate-semialdehyde dehydrogenase: 124277500, 124277501.

## Further reactions
L-Glutamate <=> Ammonia + 2-Oxoglutarate. L-Glutamate + NAD+ + H2O <=> 2-Oxoglutarate + Ammonia + NADH + H+ (R00243, EC 1.4.1.3). Catalysed by glutamate dehydrogenase (NAD(P)+): 124291810.
L-Glutamine + 2-Oxoglutarate => L-Glutamate. 2 L-Glutamate + NAD+ <=> L-Glutamine + 2-Oxoglutarate + NADH + H+ (R00093, EC 1.4.1.14). Catalysed by glutamate synthase (NADH): 124282667.
L-Glutamate <=> Ammonia + 2-Oxoglutarate. L-Glutamate + NADP+ + H2O <=> 2-Oxoglutarate + Ammonia + NADPH + H+ (R00248, EC 1.4.1.3). Catalysed by glutamate dehydrogenase (NAD(P)+): 124291810.
L-Glutamate => L-Glutamine. ATP + L-Glutamate + Ammonia <=> ADP + Orthophosphate + L-Glutamine (R00253, EC 6.3.1.2). Catalysed by glutamine synthetase: 124264490, 124265537, 124265538.
L-Glutamine => Ammonia + L-Glutamate. L-Glutamine + H2O <=> L-Glutamate + Ammonia (R00256, EC 3.5.1.2, 6.3.5.5). Catalysed by glutaminase: 124258999; carbamoyl-phosphate synthase / aspartate carbamoyltransferase / dihydroorotase: 124262101.
Ammonia => Carbamoyl phosphate. 2 ATP + Ammonia + CO2 + H2O <=> 2 ADP + Orthophosphate + Carbamoyl phosphate (R00149, EC 6.3.4.16). Catalysed by carbamoyl-phosphate synthase (ammonia): 124262534.
L-Glutamine => Carbamoyl phosphate. 2 ATP + L-Glutamine + HCO3- + H2O <=> 2 ADP + Orthophosphate + L-Glutamate + Carbamoyl phosphate (R00575, EC 6.3.5.5). Catalysed by carbamoyl-phosphate synthase / aspartate carbamoyltransferase / dihydroorotase: 124262101.
2-Oxoglutaramate => 2-Oxoglutarate. 2-Oxoglutaramate + H2O <=> 2-Oxoglutarate + Ammonia (R00269, EC 3.5.1.3). Catalysed by omega-amidase: 124263794.
L-Glutamine => D-Glucosamine 6-phosphate. L-Glutamine + D-Fructose 6-phosphate <=> L-Glutamate + D-Glucosamine 6-phosphate (R00768, EC 2.6.1.16). Catalysed by glutamine---fructose-6-phosphate transaminase (isomerizing): 124291666.
L-Glutamine => 5-Phosphoribosylamine. 5-Phosphoribosylamine + Diphosphate + L-Glutamate <=> L-Glutamine + 5-Phospho-alpha-D-ribose 1-diphosphate + H2O (R01072, EC 2.4.2.14). Catalysed by amidophosphoribosyltransferase: 124279439.
(S)-1-Pyrroline-5-carboxylate <=> L-Glutamate. (S)-1-Pyrroline-5-carboxylate + NAD+ + 2 H2O <=> L-Glutamate + NADH + H+ (R00707, EC 1.2.1.88). Catalysed by 1-pyrroline-5-carboxylate dehydrogenase: 124271867.
(S)-1-Pyrroline-5-carboxylate <=> L-Glutamate. (S)-1-Pyrroline-5-carboxylate + NADP+ + 2 H2O <=> L-Glutamate + NADPH + H+ (R00708, EC 1.2.1.88). Catalysed by 1-pyrroline-5-carboxylate dehydrogenase: 124271867.
L-Alanine <=> Pyruvate. L-Alanine + 2-Oxoglutarate <=> Pyruvate + L-Glutamate (R00258, EC 2.6.1.2). Catalysed by alanine transaminase: 124278342, 124272537, 124272538.
L-Alanine => Pyruvate. L-Alanine + Glyoxylate <=> Pyruvate + Glycine (R00369, EC 2.6.1.44). Catalysed by alanine-glyoxylate transaminase / (R)-3-amino-2-methylpropionate-pyruvate transaminase: 124268418, 124268442; alanine-glyoxylate transaminase / serine-glyoxylate transaminase / serine-pyruvate transaminase: 124267802.
2-Oxosuccinamate => Oxaloacetate. 2-Oxosuccinamate + H2O <=> Oxaloacetate + Ammonia (R00348, EC 3.5.1.3). Catalysed by omega-amidase: 124263794.
L-Aspartate <=> Oxaloacetate. L-Aspartate + 2-Oxoglutarate <=> Oxaloacetate + L-Glutamate (R00355, EC 2.6.1.1). Catalysed by aspartate aminotransferase, cytoplasmic: 124267285; aspartate aminotransferase, mitochondrial: 124290145.
L-Aspartate => Oxaloacetate. L-Aspartate + H2O + Oxygen <=> Oxaloacetate + Ammonia + Hydrogen peroxide (R00357, EC 1.4.3.2). Catalysed by L-amino-acid oxidase: 124276867, 124288113, 124288116, 124291771, 124291796, 124281648, 124262556.
D-Aspartate => Oxaloacetate. D-Aspartate + H2O + Oxygen <=> Oxaloacetate + Ammonia + Hydrogen peroxide (R00359, EC 1.4.3.1). Catalysed by D-aspartate oxidase: 124253281, 124259154, 124262218, 124286011.
L-Asparagine => L-Aspartate. L-Asparagine + H2O <=> L-Aspartate + Ammonia (R00485, EC 3.5.1.1). Catalysed by L-asparaginase / beta-aspartyl-peptidase: 124272873.
L-Aspartate <=> L-Asparagine. ATP + L-Aspartate + L-Glutamine + H2O <=> AMP + Diphosphate + L-Asparagine + L-Glutamate (R00578, EC 6.3.5.4). Catalysed by asparagine synthase (glutamine-hydrolysing): 124267767, 124267773, 124267775, 124256396, 124269154.
L-Aspartate => N6-(1,2-Dicarboxyethyl)-AMP. GTP + IMP + L-Aspartate <=> GDP + Orthophosphate + N6-(1,2-Dicarboxyethyl)-AMP (R01135, EC 6.3.4.4). Catalysed by adenylosuccinate synthase: 124285954.
N6-(1,2-Dicarboxyethyl)-AMP => Fumarate. N6-(1,2-Dicarboxyethyl)-AMP <=> Fumarate + AMP (R01083, EC 4.3.2.2). Catalysed by adenylosuccinate lyase: 124286693.
L-Aspartate => N-Carbamoyl-L-aspartate. Carbamoyl phosphate + L-Aspartate <=> Orthophosphate + N-Carbamoyl-L-aspartate (R01397, EC 2.1.3.2). Catalysed by carbamoyl-phosphate synthase / aspartate carbamoyltransferase / dihydroorotase: 124262101.
L-Aspartate => N-(L-Arginino)succinate. ATP + L-Citrulline + L-Aspartate <=> AMP + Diphosphate + N-(L-Arginino)succinate (R01954, EC 6.3.4.5). Catalysed by argininosuccinate synthase: 124257835.
N-(L-Arginino)succinate => Fumarate. N-(L-Arginino)succinate <=> Fumarate + L-Arginine (R01086, EC 4.3.2.1). Catalysed by argininosuccinate lyase: 124258957.
N-Acetylaspartylglutamate => N-Acetyl-L-aspartate. N-Acetylaspartylglutamate + H2O <=> N-Acetyl-L-aspartate + L-Glutamate (R10687, EC 3.4.17.21). Catalysed by glutamate carboxypeptidase II (folate hydrolase 1): 124276111, 124262084, 124275188.
N-Acetylaspartylglutamylglutamate => N-Acetylaspartylglutamate. N-Acetylaspartylglutamylglutamate + H2O <=> N-Acetylaspartylglutamate + L-Glutamate (R10688, EC 3.4.17.21). Catalysed by glutamate carboxypeptidase II (folate hydrolase 1): 124276111, 124262084, 124275188.

Name of this pathway: Alanine, aspartate and glutamate metabolism - Haliotis rubra (blacklip abalone)
KEGG pathway hrj00250
Class: Metabolism > Amino acid metabolism

## Modules complete in this genome
GABA (gamma-Aminobutyrate) shunt (M00027)
